Menaquinone biosynthesis in Parvibaculum sedimenti

Class: Quinol/quinone metabolism. Proteins placed by automatic annotation (unreviewed entries).

Sub-pathway: menaquinol from 1,4-dihydroxy-2-naphthoate
Step 2 of 2: demethylmenaquinone methyltransferase (EC 2.1.1.163); 2-methoxy-6-polyprenyl-1,4-benzoquinol methylase (EC 2.1.1.201). Genes: ubiE (F2P47_00395, A0A6N6VQI7)
  a 2-demethylmenaquinol + S-adenosyl-L-methionine = a menaquinol + S-adenosyl-L-homocysteine + H(+) [RHEA:42640]
  a 2-methoxy-6-(all-trans-polyprenyl)benzene-1,4-diol + S-adenosyl-L-methionine = a 5-methoxy-2-methyl-3-(all-trans-polyprenyl)benzene-1,4-diol + S-adenosyl-L-homocysteine + H(+) [RHEA:28286]

Not placed at a step:
Member: 1,4-dihydroxy-2-naphthoyl-CoA synthase (EC 4.1.3.36). Genes: menB (F2P47_07730, A0A6N6VHS1)
  2-succinylbenzoyl-CoA + H(+) = 1,4-dihydroxy-2-naphthoyl-CoA + H2O [RHEA:26562]
